# A6JR43
Organism: Rattus norvegicus (translated from human by orthology)
Evidence: text mining, prediction, high-throughput screens or automatic expansion of pathway diagrams; not curated as such by hand
Identifier: A6JR43

Text-mined or predicted regulation:
Transcription factors without a cited paper, each regulates transcription of A6JR43: A6IHU9, Egr1 [PAZAR, DoRothEA confidence D]; Hnf4a [ENCODE-proximal, HOCOMOCO, JASPAR, PAZAR, DoRothEA confidence C]; Usf2 [ENCODE-proximal]